Tetrahydrofolate interconversion in Propionibacterium freudenreichii subsp. shermanii CIRM-BIA1

Class: One-carbon metabolism. Proteins placed by automatic annotation (unreviewed entries).

Member: glycine hydroxymethyltransferase (EC 2.1.2.1). Genes: glyA (PFREUD_18740, D7GFQ5)
  (6R)-5,10-methylene-5,6,7,8-tetrahydrofolate + glycine + H2O = (6S)-5,6,7,8-tetrahydrofolate + L-serine [RHEA:15481]
Member: methylenetetrahydrofolate reductase (NADH) (EC 1.5.1.54); methylenetetrahydrofolate reductase [NAD(P)H] (EC 1.5.1.20). Genes: metF (PFREUD_15670, D7GEV4)
  (6S)-5-methyl-5,6,7,8-tetrahydrofolate + NAD(+) = (6R)-5,10-methylene-5,6,7,8-tetrahydrofolate + NADH + H(+) [RHEA:19821]
Member: formate--tetrahydrofolate ligase (EC 6.3.4.3). Genes: fhs (PFREUD_04720, D7GIT4)
  (6S)-5,6,7,8-tetrahydrofolate + formate + ATP = (6R)-10-formyltetrahydrofolate + ADP + phosphate [RHEA:20221]
Member: methenyltetrahydrofolate cyclohydrolase (EC 3.5.4.9); methylenetetrahydrofolate dehydrogenase (NADP(+)) (EC 1.5.1.5). Genes: folD (PFREUD_06840, D7GCF4)
  (6R)-5,10-methenyltetrahydrofolate + H2O = (6R)-10-formyltetrahydrofolate + H(+) [RHEA:23700]
  (6R)-5,10-methylene-5,6,7,8-tetrahydrofolate + NADP(+) = (6R)-5,10-methenyltetrahydrofolate + NADPH [RHEA:22812]
